Organism: Galdieria sulphuraria
Source: MapMan bin assignment (Mercator4 X4, Ensembl Plants 39)

Genes assigned to this bin (3):
- Gasu_27740 (phosphatase)
- Gasu_30370 (phosphatase)
- Gasu_59160 (CTD small phosphatase like)

MapMan bin: Protein modification > dephosphorylation > aspartate-based protein phosphatase superfamily > FCP phosphatase families > subcluster B phosphatase
Identifier: 18.10.3.1.1
Parent bin: Protein modification > dephosphorylation > aspartate-based protein phosphatase superfamily > FCP phosphatase families
